Pathway: Exopolysaccharide biosynthesis - Orrella marina
KEGG pathway boz00543
Organism: Orrella marina (Prokaryotes > Bacteria > Betaproteobacteria > Orrella)
Derived from the reference map by orthology, which does not show that the pathway is active here.
Class: Metabolism > Glycan biosynthesis and metabolism

[Genes]
  DBV39_15060: MBOAT family protein [K19294]
  DBV39_04245: MBOAT family protein [K19294]
  DBV39_15055: cell division protein FtsQ [K19295]
  cysE (DBV39_07710): serine O-acetyltransferase [K00640; EC 2.3.1.30]
